Organism: Fragaria vesca subsp. Vesca
Source: Fvesca_vescaCyc enzyme list, placed on PMN pathways by enzyme name (computationally predicted pathway/genome database)

Reactions in order:
1. 2 H+ + (E)-4-coumaroyl-CoA + H2O + 3 malonyl-CoA => 4 coenzyme A + 3 CO2 + p-coumaroyltriacetate (EC 2.3.1)
   no enzyme is linked to this step in the database
2. H+ + (E)-4-coumaroyl-CoA + 2 malonyl-CoA => bis-noryangonin + 3 coenzyme A + 2 CO2 (EC 2.3.1)
   enzyme: bis-noryangonin synthase, encoded by FvH4_7g09471, FvH4_2g02110
3. 3 H+ + (E)-4-coumaroyl-CoA + 3 malonyl-CoA => trans-resveratrol + 4 coenzyme A + 4 CO2 (EC 2.3.1.95)
   no enzyme is linked to this step in the database
4. p-coumaroyltriacetate => p-coumaroyltriacetic acid lactone + H2O (spontaneous)
   follows step 1

Genes (2): FvH4_7g09471, FvH4_2g02110

The pathway described above is: resveratrol biosynthesis

Identifier: PWY-84
Pathway class: Stilbene Biosynthesis; Stilbene Phytoalexin Biosynthesis
Linked pathways: (E)-4-coumaroyl-CoA -> phenylpropanoid biosynthesis
Evidence in the reference record: computational

Summary (from the reference record of this pathway):
General background: Resveratrol (3,5,4'-trihydroxystilbene) is the major polyphenol produced in a restricted number of plant genera with Vitis, Arachis and Pinus as the prime representatives where it is formed as a general response to biotic and abiotic stress. Resveratrol has been recognized as a stilbene-type phytoalexin [PMID 8421520] [PMID 9127691] and represents a parent compound of a family of molecules such as glucosides (e.g. piceid) [PMID 12697026], methylated derivatives (e.g. pterostilbene) and oligomers (α-viniferin, ε-viniferin) [PMID 10552833] with some of them expressing a higher fungicide toxicity than resveratrol itself. The enzyme, stilbene synthase (STS), catalyzing the formation of either resveratrol from p-coumaryl-CoA and/or pinosylvin (pinosylvin metabolism) from cinnamoyl-CoA belongs to the plant specific polyketide synthases and is closely related to the chalcone synthase(s) (CHS) [PMID 2033084] [PMID 8083886]. However, and although both enzymes use the same condensation mechanism up to the tetraketide intermediate the ring closure is different leading to resveratrol via a aldol-type cyclization and decarboxylation (STS) and to naringenin chalcone by means of a Claisen-type cyclization (CHS) [PMID 11432743]. While chalcone synthase is present in most higher plants stilbene synthase has a much more resticted distribution in the plant kingdom. It has been demonstrated that CHS and STS share a high similarity on the DNA and protein level [PMID 2450022] and that the enzyme(s) activity and specificity can be altered by just a few changes on the nucleotide level [PMID 2200709] [PMID 2033084] [PMID 1400374] [PMID 8083886]. Stilbenes have been shown to possess a number of attributes that makes them a desirable compound class for genetic engineering. The introduction of stilbene synthase to plant species devoid of this enzymes leads to the formation of resveratrol [PMID 2103451] and its 3-O-glucosid (piceid) [PMID 8421520], at the same time diminishing the content of the antinutritive sinapate esters in Brassica napus [PMID 16160820] (sinapate ester biosynthesis) or enhancing the tolerance against the grapevine mold Botrytis cinera [PMID 11432907]. The often observed glucosylation of resveratrol has been discussed as protective measure to prevent molecules from enzymic oxidation and therefore extending the half-life of these compounds in the cell [PMID 12697026]. The increase or introduction of resveratrol and its derivatives in plants is highly beneficial for the human diet since stilbenes have been demonstrated to have cardioprotective effects and anticancer properties [PMID 15517885] [PMID 9127691]. About the pathway: Resveratrol is synthesized from p-coumaroyl-CoA and 3 molecules of malonyl-CoA. The enzyme stilbene (or resveratrol) synthase is not very specific and can also accept other CoA esters, aliphatic as well as aromatic ones as primers for poylyketide synthesis including substrates not being present in plants [PMID 12620343] [PMID 11432743]. It is therefore considered as one of the major generators of carbon skeleton diversity in natural products. A common observation for this type of reactions is the occurrence of derailment products such as bis-noryangonin and p-coumaroyltriacetic acid lactone. The formation of bis-noryangonin has been detected in most stilbene synthase catalyzed reactions [PMID 12620343] [PMID 11432743] and has been described as an artificial bye-product of the chalcone/stilbene synthase reaction after the addition of 2 malonyl-CoA [PMID 1155951]. However, the enzyme responsible for the catalysis of bisnoryangonin, i.e. styrylpyrone synthase has been partially purified from Equisetum arvense and demonstrated to be different from chalcone oder stilbene synthase. The enzyme also accepts with lower efficiency caffeoyl-CoA which leads to the formation of hispidin (hispidin) representing another styrylpyrone detected in this more primitive gametophyte. The formation of p-coumaroyltriacetic acid lactone is catalyzed by a novel enzyme distinct from stilbene synthase [PMID 10469148]. The enzyme converts p-coumaryl-CoA and 3 molecules of malonyl-CoA to a novel pyrone, a linear tetraketide which has been elongated but not cyclized, i.e. p-coumaroyltriacetate. The final cyclization to p-coumaryltriacetic acid lactone occurs spontaneously.
